Organism: Ceratophyllum demersum
Source: MapMan bin assignment (PLAZA 5.0)

Genes assigned to this bin (3):
- CDE04G1221
- CDE07G1823
- CDE06G0497

MapMan bin: Chromatin organisation > post-translational histone modification > histone deacetylation > HD1 histone deacetylase family > class-I histone deacetylase activities > SNL-HDA19 histone deacetylase complex > deacetylase component HDA19
Identifier: 12.3.2.1.1.2.1
Parent bin: Chromatin organisation > post-translational histone modification > histone deacetylation > HD1 histone deacetylase family > class-I histone deacetylase activities > SNL-HDA19 histone deacetylase complex
